Organism: Aestuariivirga litoralis. Proteins placed by automatic annotation (unreviewed entries).

Sub-pathway: L-kynurenine from L-tryptophan
Step 1 of 2: tryptophan 2,3-dioxygenase (EC 1.13.11.11). Genes: kynA (DK847_06410, A0A2W2BCU8)
  L-tryptophan + O2 = N-formyl-L-kynurenine [RHEA:24536]

Pathway: L-tryptophan degradation via kynurenine pathway (amino-acid degradation) in Aestuariivirga litoralis.
